One subsystem of Gut microbiome atlas model msp_1994, a genome-scale metabolic model of unclassified Prevotella (metagenomic species pangenome msp_1994): 9 reactions.
The model file names no subsystems; reactions are grouped by the subsystem or pathway that their identifiers have in BiGG, VMH, KEGG or MetaCyc, so a group may be only a fragment of its pathway.

reaction | equation | compartment | EC | gene rule | PMID
5,10-methylenetetrahydrofolate:NADP+ oxidoreductase | NADP + 5-10-Methylenetetrahydrofolate <-> NADPH + 5-10-Methenyltetrahydrofolate | cytosol | 1.5.1.5 | - | -
5,10-Methenyltetrahydrofolate 5-hydrolase(decyclizing) | H2O + 5-10-Methenyltetrahydrofolate <-> H+ + 10-Formyltetrahydrofolate | cytosol | 3.5.4.9, 6.3.4.3 | - | -
10-Formyltetrahydrofolate:L-methionyl-tRNA N-formyltransferase | 10-Formyltetrahydrofolate + L-Methionyl-tRNA -> H+ + Tetrahydrofolate + N-Formylmethionyl-tRNA | cytosol | 2.1.2.9 | - | -
Formate:tetrahydrofolate ligase (ADP-forming) | ATP + Formate + Tetrahydrofolate -> ADP + Phosphate + 10-Formyltetrahydrofolate | cytosol | 3.5.4.9, 6.3.4.3 | - | -
5,6,7,8-Tetrahydrofolate:NAD+ oxidoreductase | 2 NAD + Tetrahydrofolate <-> 2 NADH + 2 H+ + Folate | cytosol | 1.5.1.3 | - | -
S-Aminomethyldihydrolipoylprotein:(6S)-tetrahydrofolate | H2O + 5-10-Methenyltetrahydrofolate <-> H+ + 5-Formyltetrahydrofolate | cytosol | 2.1.2.10 | - | -
rxn03005 | H2O + 5-10-Methenyltetrahydrofolate + GAR -> 2 H+ + Tetrahydrofolate + N-Formyl-GAR | cytosol | 2.1.2.2 | - | -
5-methyltetrahydrofolate:NADP+ oxidoreductase | NADPH + H+ + 5-10-Methylenetetrahydrofolate -> NADP + 5-Methyltetrahydrofolate | cytosol | 1.5.1.20, 1.7.99.5 | - | -
5-methyltetrahydrofolate:NAD+ oxidoreductase | NADH + H+ + 5-10-Methylenetetrahydrofolate -> NAD + 5-Methyltetrahydrofolate | cytosol | 1.5.1.20 | - | -

Subsystem: One carbon pool by folate